One subsystem of 2315334.3 (emmamglass/ProbioticsAndWomensHealth), a genome-scale metabolic model of Helicobacter burdigaliensis: 40 reactions and 11 genes.
The model file names no subsystems; reactions are grouped by the subsystem or pathway that their identifiers have in BiGG, VMH, KEGG or MetaCyc, so a group may be only a fragment of its pathway.
The model names genes by KEGG entries, such as pmx:PERMA_1399. These are probably homologs, not this organism's own genes.

- R-3-hydroxypalmitoyl-acyl-carrierprotein- + NADP + 2 H+ <-> 3-oxohexadecanoyl-acp + NADPH in the cytosol. (3R)-3-Hydroxypalmitoyl-[acyl-carrier-protein]:NADP+ oxidoreductase (EC 1.1.1.100, 2.3.1.85, 2.3.1.86), encoded by pmx:PERMA_1399 or euu:ADJ67_02875 or had:CDV25_03390.
- Myristoyl-ACP + Malonyl-acyl-carrierprotein- <-> CO2 + 3-oxohexadecanoyl-acp + ACP in the cytosol. 3-oxoacyl-[acyl-carrier-protein] synthase (EC 2.3.1.179, 2.3.1.180, 2.3.1.41), encoded by had:CDV25_03380.
- H+ + Malonyl-CoA + ACP <-> Malonyl-acyl-carrierprotein- + CoA in the cytosol. FabD (EC 2.3.1.39, 2.3.1.85, 2.3.1.86), encoded by het:BBW65_03430.
- Butyryl-ACP + Malonyl-acyl-carrierprotein- <-> CO2 + 3-Oxohexanoyl-[acp] + ACP in the cytosol. 3-oxo-hexanoyl-[acyl-carrier protein] synthase (EC 2.3.1.179, 2.3.1.180, 2.3.1.41), encoded by had:CDV25_03380.
- D-3-Hydroxyhexanoyl-[acp] + NADP <-> 3-Oxohexanoyl-[acp] + NADPH in the cytosol. 3-Hydroxyhexanoyl-[Acyl-Carrier Protein] Reductase (EC 1.1.1.100, 2.3.1.85, 2.3.1.86), encoded by pmx:PERMA_1399 or euu:ADJ67_02875 or had:CDV25_03390.
- Octanoyl-ACP + Malonyl-acyl-carrierprotein- <-> CO2 + 3-oxodecanoyl-acp + ACP in the cytosol. 3-oxo-decanoyl-[acyl-carrier protein] synthase (EC 2.3.1.179, 2.3.1.180, 2.3.1.41), encoded by had:CDV25_03380.
- (R)-3-Hydroxydecanoyl-[acyl-carrier protein] + NADP <-> 3-oxodecanoyl-acp + NADPH + H+ in the cytosol. (3R)-3-Hydroxydecanoyl-[acyl-carrier-protein]:NADP+ oxidoreductase (EC 1.1.1.100, 2.3.1.85, 2.3.1.86), encoded by pmx:PERMA_1399 or euu:ADJ67_02875 or had:CDV25_03390.
- Dodecanoyl-ACP + Malonyl-acyl-carrierprotein- <-> CO2 + 3-oxotetradecanoyl-acp + ACP in the cytosol. Beta-Ketoacyl-Acp Synthetase (EC 2.3.1.179, 2.3.1.180, 2.3.1.41), encoded by had:CDV25_03380.
- HMA + NADP <-> 3-oxotetradecanoyl-acp + NADPH in the cytosol. 3-Oxo-Meristoyl-[Acyl-Carrier Protein] Reductase (EC 1.1.1.100, 2.3.1.85, 2.3.1.86), encoded by pmx:PERMA_1399 or euu:ADJ67_02875 or had:CDV25_03390.
- Hexanoyl-ACP + H+ + Malonyl-acyl-carrierprotein- <-> CO2 + 3-oxooctanoyl-acp + ACP in the cytosol. 3-oxo-octanoyl-[acyl-carrier protein] synthase (EC 2.3.1.179, 2.3.1.180, 2.3.1.41), encoded by had:CDV25_03380.
- (R)-3-Hydroxyoctanoyl-[acyl-carrier protein] + NADP <-> 3-oxooctanoyl-acp + NADPH + H+ in the cytosol. (3R)-3-Hydroxyoctanoyl-[acyl-carrier-protein]:NADP+ oxidoreductase (EC 1.1.1.100, 2.3.1.85, 2.3.1.86), encoded by pmx:PERMA_1399 or euu:ADJ67_02875 or had:CDV25_03390.
- Acetyl-ACP + Malonyl-acyl-carrierprotein- <-> CO2 + Acetoacetyl-ACP + ACP in the cytosol. Acetoacetyl-[Acyl-Carrier Protein] Synthase (EC 2.3.1.179, 2.3.1.180, 2.3.1.41), encoded by had:CDV25_03380.
- (R)-3-Hydroxybutanoyl-[acyl-carrier protein] + NADP <-> Acetoacetyl-ACP + NADPH in the cytosol. (3R)-3-Hydroxybutanoyl-[acyl-carrier protein]:NADP+ oxidoreductase (EC 1.1.1.100, 2.3.1.85, 2.3.1.86), encoded by pmx:PERMA_1399 or euu:ADJ67_02875 or had:CDV25_03390.
- Decanoyl-ACP + Malonyl-acyl-carrierprotein- <-> CO2 + 3-oxododecanoyl-acp + ACP in the cytosol. 3-oxo-dodecanoyl-[acyl-carrier protein] synthase (EC 2.3.1.179, 2.3.1.180, 2.3.1.41), encoded by had:CDV25_03380.
- D-3-Hydroxydodecanoyl-[acp] + NADP <-> 3-oxododecanoyl-acp + NADPH in the cytosol. 3-Oxo-Dodecanoyl-[Acyl-Carrier Protein] Reductase (EC 1.1.1.100, 2.3.1.85, 2.3.1.86), encoded by pmx:PERMA_1399 or euu:ADJ67_02875 or had:CDV25_03390.
- hexadecanoyl-acp + H+ + Malonyl-acyl-carrierprotein- <-> 3-Oxostearoyl-[acp] + CO2 + ACP in the cytosol. 3-Oxoacyl-[Acyl-Carrier-Protein] Synthase Homolog (EC 2.3.1.-, 2.3.1.179, 2.3.1.41), encoded by had:CDV25_03380.
- Acetyl-CoA + ACP <-> CoA + Acetyl-ACP in the cytosol. Acetyl-Coa Acp Transacylase (EC 2.3.1.179, 2.3.1.180, 2.3.1.38), no gene assigned.
- H2O + hexadecanoyl-acp <-> Palmitate + ACP in the cytosol. Oleoyl-[acyl-carrier-protein] hydrolase (EC 2.3.1.85, 3.1.2.14), no gene assigned.
- ATP + Acetyl-CoA + H2CO3 -> Malonyl-CoA + ADP + Phosphate + H+ in the cytosol. ACCOACr (EC 6.4.1.2), encoded by had:CDV25_07645 or had:CDV25_08775 or had:CDV25_03375 or had:CDV25_07640.
- NAD + Myristoyl-ACP <-> (2E)-Tetradecenoyl-[acp] + NADH + 2 H+ in the cytosol. C-acyltransferase(decarboxylating, oxoacyl- and enoyl-reducing) (EC 1.3.1.9, 2.3.1.86), encoded by wsu:WS0423.
- NADP + Myristoyl-ACP <-> NADPH + 2 H+ + (2E)-Tetradecenoyl-[acp] in the cytosol. C-acyltransferase(decarboxylating, oxoacyl- and enoyl-reducing and (EC 1.3.1.10, 2.3.1.85), encoded by wsu:WS0423.
- HMA <-> H2O + (2E)-Tetradecenoyl-[acp] in the cytosol. Fatty-Acid Synthase (EC 2.3.1.85, 2.3.1.86, 4.2.1.59), encoded by had:CDV25_05155.
- (R)-3-Hydroxyoctanoyl-[acyl-carrier protein] <-> H2O + (2E)-Octenoyl-[acp] in the cytosol. Fatty-Acid Synthase (EC 2.3.1.85, 2.3.1.86, 4.2.1.58), encoded by had:CDV25_05155.
- (2E)-Octenoyl-[acp] + NADPH + H+ <-> NADP + Octanoyl-ACP in the cytosol. Enoyl-[Acyl-Carrier-Protein] Reductase (Nadph) (N-C8:0) (EC 1.3.1.10, 1.3.1.39, 2.3.1.85), encoded by wsu:WS0423.
- NAD + Octanoyl-ACP <-> NADH + H+ + (2E)-Octenoyl-[acp] in the cytosol. Trans Oct-2-Enoyl-[Acp] Reductase (EC 1.3.1.9, 2.3.1.86), encoded by wsu:WS0423.
- D-3-Hydroxyhexanoyl-[acp] <-> H2O + (2E)-Hexenoyl-[acp] in the cytosol. Fatty-Acid Synthase (EC 2.3.1.85, 2.3.1.86, 4.2.1.58), encoded by had:CDV25_05155.
- (2E)-Hexenoyl-[acp] + NADPH + H+ <-> NADP + Hexanoyl-ACP in the cytosol. Enoyl-[Acyl-Carrier-Protein] Reductase (Nadph) (N-C6:0) (EC 1.3.1.10, 1.3.1.39, 2.3.1.85), encoded by wsu:WS0423.
- NAD + Hexanoyl-ACP <-> NADH + H+ + (2E)-Hexenoyl-[acp] in the cytosol. Trans Hex-2-Enoyl-[Acp]-Reductase (EC 1.3.1.9, 2.3.1.86), encoded by wsu:WS0423.
- (R)-3-Hydroxydecanoyl-[acyl-carrier protein] <-> H2O + H+ + (2E)-Decenoyl-[acp] in the cytosol. Fatty-Acid Synthase (EC 2.3.1.85, 2.3.1.86, 4.2.1.58), encoded by had:CDV25_05155.
- NAD + Decanoyl-ACP <-> (2E)-Decenoyl-[acp] + NADH + 2 H+ in the cytosol. 2enoyl-acp reductase (c10:0) (EC 1.3.1.9, 2.3.1.86), encoded by wsu:WS0423.
- NADPH + 2 H+ + (2E)-Decenoyl-[acp] <-> NADP + Decanoyl-ACP in the cytosol. Enoyl-[Acyl-Carrier-Protein] Reductase (Nadph) (N-C10:0) (EC 1.3.1.10, 2.3.1.85), encoded by wsu:WS0423.
- (R)-3-Hydroxybutanoyl-[acyl-carrier protein] <-> H2O + But-2-enoyl-[acyl-carrier protein] in the cytosol. Crotonoyl-[Acyl-Carrier-Protein] Hydratase (EC 4.2.1.58), encoded by had:CDV25_05155.
- NAD + Butyryl-ACP <-> But-2-enoyl-[acyl-carrier protein] + NADH + 2 H+ in the cytosol. 2enoyl-acp reductase (c4:0) (EC 1.3.1.9, 2.3.1.86), encoded by wsu:WS0423.
- NADPH + 2 H+ + But-2-enoyl-[acyl-carrier protein] <-> NADP + Butyryl-ACP in the cytosol. Enoyl-[Acyl-Carrier-Protein] Reductase (Nadph) (N-C4:0) (EC 1.3.1.10), encoded by wsu:WS0423.
- D-3-Hydroxydodecanoyl-[acp] <-> H2O + (2E)-Dodecenoyl-[acp] in the cytosol. Fatty-Acid Synthase (EC 2.3.1.85, 2.3.1.86, 4.2.1.58), encoded by had:CDV25_05155.
- NAD + Dodecanoyl-ACP <-> (2E)-Dodecenoyl-[acp] + NADH + 2 H+ in the cytosol. Trans Dodec-2-Enoyl-[Acp] Reductase (EC 1.3.1.9, 2.3.1.86), encoded by wsu:WS0423.
- NADPH + 2 H+ + (2E)-Dodecenoyl-[acp] <-> NADP + Dodecanoyl-ACP in the cytosol. Enoyl-[Acyl-Carrier-Protein] Reductase (Nadph) (N-C12:0) (EC 1.3.1.10, 1.3.1.39, 2.3.1.85), encoded by wsu:WS0423.
- 2 H+ + R-3-hydroxypalmitoyl-acyl-carrierprotein- <-> H2O + (2E)-Hexadecenoyl-[acp] in the cytosol. Fatty-Acid Synthase (EC 2.3.1.85, 2.3.1.86, 4.2.1.61), encoded by had:CDV25_05155.
- (2E)-Hexadecenoyl-[acp] + NADPH + H+ <-> NADP + hexadecanoyl-acp in the cytosol. Hexadecanoyl-[Acyl-Carrier Protein:Malonyl-Coa (EC 1.3.1.10, 2.3.1.85), encoded by wsu:WS0423.
- NAD + hexadecanoyl-acp <-> NADH + H+ + (2E)-Hexadecenoyl-[acp] in the cytosol. 2enoyl-acp reductase (c16:0) (EC 1.3.1.9, 2.3.1.86), encoded by wsu:WS0423.

Subsystem: Fatty acid biosynthesis